Organism: Sus scrofa
Source: Rat Genome Database Pathway Ontology annotations
Evidence codes: ISO sequence orthology

Genes annotated directly (1):
- SPP1 (secreted phosphoprotein 1): ISO PMID:16528250

Pathway: diabetic nephropathy pathway
A common complication of diabetes and a leading cause of end stage renal diseases affecting a number of pathways, particularly the thiol and anti-oxidant pathways.
Identifier: PW:0000177
Parent terms: is a kidney disease pathway; is a diabetes complication pathway
